L-histidine biosynthesis in Romboutsia weinsteinii

Class: Amino-acid biosynthesis. Proteins placed by automatic annotation (unreviewed entries).

Sub-pathway: L-histidine from 5-phospho-alpha-D-ribose 1-diphosphate
Step 8 of 9: histidinol-phosphatase (EC 3.1.3.15). Genes: CHL78_006360 (A0A371J6B1), CHL78_002670 (A0A371J990), CHL78_000070 (A0A371JA00)
  L-histidinol phosphate + H2O = L-histidinol + phosphate [RHEA:14465]
